L-proline biosynthesis in Brevundimonas intermedia

Class: Amino-acid biosynthesis. Proteins placed by automatic annotation (unreviewed entries).

Sub-pathway: L-glutamate 5-semialdehyde from L-glutamate
Step 1 of 2: glutamate 5-kinase (EC 2.7.2.11). Genes: proB (EGY25_09670, A0A4Y9RWZ2)
  L-glutamate + ATP = L-glutamyl 5-phosphate + ADP [RHEA:14877]
Step 2 of 2: glutamate-5-semialdehyde dehydrogenase (EC 1.2.1.41). Genes: proA (EGY25_09665, A0A4Y9RWU9)
  L-glutamate 5-semialdehyde + phosphate + NADP(+) = L-glutamyl 5-phosphate + NADPH + H(+) [RHEA:19541]

Sub-pathway: L-proline from L-glutamate 5-semialdehyde
Step 1 of 1: pyrroline-5-carboxylate reductase (EC 1.5.1.2). Genes: proC (EGY25_10970, A0A4Y9RXX8)
  L-proline + NADP(+) = (S)-1-pyrroline-5-carboxylate + NADPH + 2 H(+) [RHEA:14109]
  L-proline + NAD(+) = (S)-1-pyrroline-5-carboxylate + NADH + 2 H(+) [RHEA:14105]
